Pathway: DNA replication - Pontibacter actiniarum
KEGG pathway pact03030
Organism: Pontibacter actiniarum (Prokaryotes > Bacteria > Bacteroidota > Pontibacter)
Projected from a reference pathway through KEGG orthologs, so not all of it need apply to this organism.
Only part of this genome's gene assignments is listed here.
Class: Genetic Information Processing > Replication and repair

[Genes]
CA264_04510: DNA ligase (NAD(+)) LigA [K01972; EC 6.5.1.2]
CA264_11910: replicative DNA helicase [K02314; EC 5.6.2.3]
CA264_12265: DNA primase [K02316; EC 2.7.7.101]
CA264_16535: DNA polymerase I [K02335; EC 2.7.7.7]
CA264_20365: DNA polymerase III subunit alpha [K02337; EC 2.7.7.7]
CA264_08065: DNA polymerase III subunit beta [K02338; EC 2.7.7.7]
CA264_04930: DNA polymerase III subunit delta [K02340; EC 2.7.7.7]
CA264_19910: DNA polymerase III subunit delta [K02341; EC 2.7.7.7]
CA264_00110: DNA polymerase III subunit epsilon [K02342; EC 2.7.7.7]
CA264_07070: DNA polymerase III subunit epsilon [K02342; EC 2.7.7.7]
CA264_07430: DNA polymerase III subunit epsilon [K02342; EC 2.7.7.7]
CA264_11920: DNA polymerase III subunit epsilon [K02342; EC 2.7.7.7]
CA264_14080: DNA polymerase III, subunit gamma and tau [K02343; EC 2.7.7.7]
CA264_00830: ribonuclease HI [K03469; EC 3.1.26.4]
CA264_00195: ribonuclease HII [K03470; EC 3.1.26.4]
